PpGpp biosynthesis in Herbihabitans rhizosphaerae

Class: Purine metabolism. Proteins placed by automatic annotation (unreviewed entries).

Sub-pathway: ppGpp from GTP
Step 1 of 2: GTP diphosphokinase (EC 2.7.6.5). Genes: EV193_109130 (A0A4Q7KGF7)
  GTP + ATP = guanosine 3'-diphosphate 5'-triphosphate + AMP [RHEA:22088]
